A KEGG organism pathway
Organism: Geobacillus thermocatenulatus (Prokaryotes > Bacteria > Bacilli > Geobacillus)
Projected from a reference pathway through KEGG orthologs, so not all of it need apply to this organism.

Reaction sequence 1
(1) Pyruvate + Thiamin diphosphate => 2-(alpha-Hydroxyethyl)thiamine diphosphate. Pyruvate + Thiamin diphosphate <=> 2-(alpha-Hydroxyethyl)thiamine diphosphate + CO2 (R00014, EC 1.2.4.1). Catalysed by pyruvate dehydrogenase E1 component subunit alpha: GT3921_02785, GT3921_14200; pyruvate dehydrogenase E1 component subunit beta: GT3921_02790, GT3921_14195.
(2) 2-(alpha-Hydroxyethyl)thiamine diphosphate + Enzyme N6-(lipoyl)lysine <=> [Dihydrolipoyllysine-residue acetyltransferase] S-acetyldihydrolipoyllysine + Thiamin diphosphate (R03270, EC 1.2.4.1). Catalysed by pyruvate dehydrogenase E1 component subunit alpha: GT3921_02785, GT3921_14200; pyruvate dehydrogenase E1 component subunit beta: GT3921_02790, GT3921_14195.
(3) [Dihydrolipoyllysine-residue acetyltransferase] S-acetyldihydrolipoyllysine <=> Acetyl-CoA + Enzyme N6-(dihydrolipoyl)lysine. Acetyl-CoA + Enzyme N6-(dihydrolipoyl)lysine <=> CoA + [Dihydrolipoyllysine-residue acetyltransferase] S-acetyldihydrolipoyllysine (R02569, EC 2.3.1.12). Catalysed by pyruvate dehydrogenase E2 component (dihydrolipoyllysine-residue acetyltransferase): GT3921_02780, GT3921_14190.
* Alternative to steps 1-3: Pyruvate => Acetyl-CoA. Pyruvate + CoA + NAD+ <=> Acetyl-CoA + CO2 + NADH + H+ (R00209, EC 1.2.1.104). Catalysed by pyruvate dehydrogenase E1 component subunit alpha: GT3921_02785, GT3921_14200; pyruvate dehydrogenase E1 component subunit beta: GT3921_02790, GT3921_14195; dihydrolipoyl dehydrogenase: GT3921_07580, GT3921_14185; pyruvate dehydrogenase E2 component (dihydrolipoyllysine-residue acetyltransferase): GT3921_02780, GT3921_14190. Alternatively: 2 Reduced ferredoxin + Acetyl-CoA + CO2 + 2 H+ <=> 2 Oxidized ferredoxin + Pyruvate + CoA (R01196, EC 1.2.7.11). Catalysed by 2-oxoglutarate/2-oxoacid ferredoxin oxidoreductase subunit alpha: GT3921_13010; 2-oxoglutarate/2-oxoacid ferredoxin oxidoreductase subunit beta: GT3921_13005.
(4) Enzyme N6-(dihydrolipoyl)lysine <=> Enzyme N6-(lipoyl)lysine. Enzyme N6-(dihydrolipoyl)lysine + NAD+ <=> Enzyme N6-(lipoyl)lysine + NADH + H+ (R07618, EC 1.8.1.4). Catalysed by dihydrolipoyl dehydrogenase: GT3921_07580, GT3921_14185.

Reaction sequence 2
(1) Acetyl-CoA <=> Acetyl phosphate. Acetyl-CoA + Orthophosphate <=> CoA + Acetyl phosphate (R00230, EC 2.3.1.8). Catalysed by phosphate acetyltransferase: GT3921_01890; putative phosphotransacetylase: GT3921_09515, GT3921_14665.
(2) Acetyl phosphate <=> Acetate. ATP + Acetate <=> ADP + Acetyl phosphate (R00315, EC 2.7.2.1). Catalysed by acetate kinase: GT3921_05510.

Further reactions
* Oxaloacetate <=> (S)-Malate. (S)-Malate + NAD+ <=> Oxaloacetate + NADH + H+ (R00342, EC 1.1.1.37). Catalysed by malate dehydrogenase: GT3921_05760.
* Phosphoenolpyruvate => Pyruvate. ATP + Pyruvate <=> ADP + Phosphoenolpyruvate (R00200, EC 2.7.1.40). Catalysed by pyruvate kinase: GT3921_04030, GT3921_05735.
* Acetyl phosphate => Acetate. Acetyl phosphate + H2O <=> Acetate + Orthophosphate (R00317, EC 3.6.1.7). Catalysed by acylphosphatase: GT3921_17165.
* Acetate <=> Acetyl adenylate. ATP + Acetate <=> Diphosphate + Acetyl adenylate (R00316, EC 6.2.1.1). Catalysed by acetyl-CoA synthetase: GT3921_05410, GT3921_05470.
* Acetyl adenylate <=> Acetyl-CoA. Acetyl adenylate + CoA <=> AMP + Acetyl-CoA (R00236, EC 6.2.1.1). Catalysed by acetyl-CoA synthetase: GT3921_05410, GT3921_05470.
* Acetyl-CoA => Acetoacetyl-CoA. 2 Acetyl-CoA <=> CoA + Acetoacetyl-CoA (R00238, EC 2.3.1.9). Catalysed by acetyl-CoA C-acetyltransferase: GT3921_01980, GT3921_11140.
* Acetyl-CoA => (S)-Malate. (S)-Malate + CoA <=> Acetyl-CoA + H2O + Glyoxylate (R00472, EC 2.3.3.9). Catalysed by malate synthase: GT3921_11735.
* (S)-Malate <=> Pyruvate. (S)-Malate + NAD+ <=> Pyruvate + CO2 + NADH + H+ (R00214, EC 1.1.1.38). Catalysed by malate dehydrogenase (oxaloacetate-decarboxylating): GT3921_11730, GT3921_12110.
* Pyruvate => Oxaloacetate. ATP + Pyruvate + HCO3- <=> ADP + Orthophosphate + Oxaloacetate (R00344, EC 6.4.1.1). Catalysed by pyruvate carboxylase: GT3921_14100.
* Acetyl-CoA => Malonyl-CoA. ATP + Acetyl-CoA + HCO3- <=> ADP + Orthophosphate + Malonyl-CoA (R00742, EC 6.4.1.2). Catalysed by acetyl-CoA carboxylase, biotin carboxylase subunit: GT3921_07480, GT3921_11425; acetyl-CoA carboxylase carboxyl transferase subunit alpha: GT3921_05725; acetyl-CoA carboxylase carboxyl transferase subunit beta: GT3921_05720; acetyl-CoA carboxylase biotin carboxyl carrier protein: GT3921_07475, GT3921_11420.
* Acetyl-CoA => alpha-Isopropylmalate. alpha-Isopropylmalate + CoA <=> Acetyl-CoA + 3-Methyl-2-oxobutanoic acid + H2O (R01213, EC 2.3.3.13). Catalysed by 2-isopropylmalate synthase: GT3921_06155.
* (R)-Lactate => Pyruvate. (R)-Lactate + 2 Ferricytochrome c <=> Pyruvate + 2 Ferrocytochrome c + 2 H+ (R00197, EC 1.1.2.4). Catalysed by D-lactate dehydrogenase (cytochrome): GT3921_02795.
* Oxaloacetate <=> Phosphoenolpyruvate. ATP + Oxaloacetate <=> ADP + Phosphoenolpyruvate + CO2 (R00341, EC 4.1.1.49). Catalysed by phosphoenolpyruvate carboxykinase (ATP): GT3921_05175.
* Phosphoenolpyruvate => Pyruvate. Nucleoside triphosphate + Pyruvate <=> NDP + Phosphoenolpyruvate (R02320, EC 2.7.1.40). Catalysed by pyruvate kinase: GT3921_04030, GT3921_05735.
* (S)-Malate <=> Fumarate. (S)-Malate <=> Fumarate + H2O (R01082, EC 4.2.1.2). Catalysed by fumarate hydratase, class I: GT3921_17090; fumarate hydratase, class II: GT3921_00070, GT3921_18230.
* (S)-Malate <=> Oxaloacetate. (S)-Malate + FAD <=> Oxaloacetate + FADH2 (R01257, EC 1.1.5.4). Catalysed by malate dehydrogenase (quinone): GT3921_12360.
* (S)-Lactate <=> Pyruvate. (S)-Lactate + NAD+ <=> Pyruvate + NADH + H+ (R00703, EC 1.1.1.27). Catalysed by L-lactate dehydrogenase: GT3921_16840.
* Acetaldehyde <=> Acetyl-CoA. Acetaldehyde + CoA + NAD+ <=> Acetyl-CoA + NADH + H+ (R00228, EC 1.2.1.10). Catalysed by acetaldehyde dehydrogenase (acetylating): GT3921_09505.
* Acetaldehyde <=> Acetate. Acetaldehyde + NAD+ + H2O <=> Acetate + NADH + H+ (R00710, EC 1.2.1.3). Catalysed by aldehyde dehydrogenase (NAD+): GT3921_00415, GT3921_09390.
* Acetaldehyde <=> Acetate. Acetaldehyde + NADP+ + H2O <=> Acetate + NADPH + H+ (R00711, EC 1.2.1.-). Catalysed by aldehyde dehydrogenase: GT3921_02945.
* Ethanol <=> Acetaldehyde. Ethanol + NAD+ <=> Acetaldehyde + NADH + H+ (R00754, EC 1.1.1.1). Catalysed by S-(hydroxymethyl)glutathione dehydrogenase / alcohol dehydrogenase: GT3921_05565; alcohol dehydrogenase, propanol-preferring: GT3921_15795.
* (R)-S-Lactoylglutathione => (R)-Lactate. (R)-S-Lactoylglutathione + H2O <=> Glutathione + (R)-Lactate (R01736, EC 3.1.2.6). Catalysed by hydroxyacylglutathione hydrolase: GT3921_07270.
* Methylglyoxal <=> (S)-Lactaldehyde. (S)-Lactaldehyde + NADP+ <=> Methylglyoxal + NADPH + H+ (R02260, EC 1.1.1.283). Catalysed by methylglyoxal/glyoxal reductase: GT3921_16630.
* (R)-S-Lactoylglutathione <=> Methylglyoxal. (R)-S-Lactoylglutathione <=> Glutathione + Methylglyoxal (R02530, EC 4.4.1.5). Catalysed by lactoylglutathione lyase: GT3921_12695.

Other genes on the map
* GT3921_16090: hypothetical protein [K29029; EC 5.3.2.2]

Compounds on the reference map, across all species
Pyruvate; Acetyl-CoA; Acetate; Oxaloacetate; Succinate; Formate; Thiamin diphosphate; Phosphoenolpyruvate; Malonyl-CoA; Acetaldehyde; Fumarate; (S)-Malate; (S)-Lactate; Acetyl phosphate; (R)-Lactate; Acetoacetyl-CoA; (S)-Lactaldehyde; Ethanol; Methylglyoxal; (R)-Lactaldehyde; (R)-2-Hydroxybutane-1,2,4-tricarboxylate; (R)-2-Ethylmalate; alpha-Isopropylmalate; Acetylenedicarboxylate; (R)-S-Lactoylglutathione; 2-Hydroxyethylenedicarboxylate; 2-(alpha-Hydroxyethyl)thiamine diphosphate; Acetyl adenylate; 2-Propylmalate; Enzyme N6-(lipoyl)lysine; Enzyme N6-(dihydrolipoyl)lysine; [Dihydrolipoyllysine-residue acetyltransferase] S-acetyldihydrolipoyllysine

This pathway is Pyruvate metabolism - Geobacillus thermocatenulatus.
KEGG pathway gtm00620
Class: Metabolism > Carbohydrate metabolism

Modules complete in this genome
* Phosphate acetyltransferase-acetate kinase pathway, acetyl-CoA => acetate (M00579)
* Pyruvate oxidation, pyruvate => acetyl-CoA (M00307)

Related pathways
* Glycolysis / Gluconeogenesis; Citrate cycle (TCA cycle); Fatty acid biosynthesis; Alanine, aspartate and glutamate metabolism; Glycine, serine and threonine metabolism; Valine, leucine and isoleucine biosynthesis; Lysine biosynthesis; Glyoxylate and dicarboxylate metabolism; Propanoate metabolism; Butanoate metabolism; Nicotinate and nicotinamide metabolism
